One subsystem of EMBL GEMs Franconibacter pulveris DSM 19144, a genome-scale metabolic model of Franconibacter pulveris DSM 19144: 14 reactions and 21 genes.
The model file names no subsystems; reactions are grouped by the subsystem or pathway that their identifiers have in BiGG, VMH, KEGG or MetaCyc, so a group may be only a fragment of its pathway.

- L-Aspartate + ATP <-> 4-Phospho-L-aspartate + ADP in the cytosol. Aspartate kinase (EC 2.7.2.4), encoded by WP_024556733.1 or WP_024559930.1 or WP_024560536.1.
- L-Aspartate 4-semialdehyde + NADP+ + Phosphate <-> 4-Phospho-L-aspartate + H+ + NADPH in the cytosol. Aspartate-semialdehyde dehydrogenase (EC 1.2.1.11), encoded by WP_024559782.1 or WP_024561728.1.
- L-Allo-threonine + NADP+ <-> L-2-Amino-3-oxobutanoate + H+ + NADPH in the cytosol. L-allo-threonine dehydrogenase (EC 1.1.1.381), encoded by WP_024557088.1 or WP_024558216.1.
- L-Homoserine + NADP+ <-> L-Aspartate 4-semialdehyde + H+ + NADPH in the cytosol. Homoserine dehydrogenase (NADPH) (EC 1.1.1.3), encoded by WP_024556733.1 or WP_024560536.1.
- L-Aspartate 4-semialdehyde + Pyruvate -> 2,3-Dihydrodipicolinate + H+ + 2 H2O in the cytosol. Dihydrodipicolinate synthase, encoded by WP_024555493.1 or WP_024558710.1 or WP_024561694.1.
- 2,3-Dihydrodipicolinate + H+ + NADPH -> NADP+ + 2,3,4,5-Tetrahydrodipicolinate in the cytosol. Dihydrodipicolinate reductase (NADPH) (EC 1.3.1.26), encoded by WP_024561321.1.
- H2O + Succinyl-CoA + 2,3,4,5-Tetrahydrodipicolinate -> CoA + N-Succinyl-2-L-amino-6-oxoheptanedioate in the cytosol. Tetrahydrodipicolinate succinylase (EC 2.3.1.117), encoded by WP_024559927.1 or WP_024560452.1.
- 2-Oxoglutarate + N-Succinyl-LL-2,6-diaminoheptanedioate <-> L-Glutamate + N-Succinyl-2-L-amino-6-oxoheptanedioate in the cytosol. Succinyldiaminopimelate transaminase (EC 2.6.1.17), encoded by WP_024559608.1 or WP_024560249.1.
- ATP + L-Homoserine -> ADP + H+ + O-Phospho-L-homoserine in the cytosol. Homoserine kinase (EC 2.7.1.39), encoded by WP_024556386.1.
- H2O + O-Phospho-L-homoserine -> Phosphate + L-Threonine in the cytosol. Threonine synthase (EC 4.2.3.1), encoded by WP_024556385.1.
- H2O + N-Succinyl-LL-2,6-diaminoheptanedioate -> LL-2,6-Diaminoheptanedioate + Succinate in the cytosol. Succinyl-diaminopimelate desuccinylase (EC 3.5.1.18), encoded by WP_024558703.1.
- LL-2,6-Diaminoheptanedioate <-> Meso-2,6-Diaminoheptanedioate in the cytosol. Diaminopimelate epimerase (EC 5.1.1.7), encoded by WP_024558956.1.
- Meso-2,6-Diaminoheptanedioate + H+ -> CO2 + L-Lysine in the cytosol. Diaminopimelate decarboxylase (EC 4.1.1.20), encoded by WP_024555502.1.
- H+ + L-Lysine -> 1,5-Diaminopentane + CO2 in the cytosol. Lysine decarboxylase (EC 4.1.1.18), encoded by WP_024561076.1.

Genes: WP_024559782.1, WP_024561728.1, WP_024556733.1, WP_024559930.1, WP_024560536.1, WP_024557088.1, WP_024558216.1, WP_024555502.1, WP_024558956.1, WP_024561321.1, WP_024555493.1, WP_024558710.1, WP_024561694.1, WP_024556386.1, WP_024561076.1, WP_024558703.1, WP_024559608.1, WP_024560249.1, WP_024559927.1, WP_024560452.1, WP_024556385.1

Subsystem: Threonine and Lysine Metabolism